One subsystem of AGORA2 Paeniclostridium sordellii SSCC35109, a genome-scale metabolic model of Paeniclostridium sordellii SSCC35109, version 2.01: 82 reactions and 8 genes.
Reactions are grouped by the subsystem they have in other AGORA2 strains.

1. 3-oxoacyl-[acyl-carrier-protein] synthase (n-C10:0), EC 2.3.1.41
   H+ + Malonyl-[acyl-carrier protein] + Octanoyl-ACP (n-C8:0ACP) → 3-Oxodecanoyl-[acyl-carrier protein] + acyl carrier protein + CO2  (cytoplasm)
   Genes: Paeniclostridium_sordellii_SSCC35109__.RAST.CDS.2638 and Paeniclostridium_sordellii_SSCC35109__.RAST.CDS.2643
   MetaNetX MNXR81380

2. 3-oxoacyl-[acyl-carrier-protein] reductase (n-C10:0), EC 1.1.1.100
   3-Oxodecanoyl-[acyl-carrier protein] + H+ + NADPH ⇌ (R)-3-Hydroxydecanoyl-[acyl-carrier protein] + NADP+  (cytoplasm)
   Genes: Paeniclostridium_sordellii_SSCC35109__.RAST.CDS.1804 or Paeniclostridium_sordellii_SSCC35109__.RAST.CDS.1761 or Paeniclostridium_sordellii_SSCC35109__.RAST.CDS.1875 or Paeniclostridium_sordellii_SSCC35109__.RAST.CDS.3252 or Paeniclostridium_sordellii_SSCC35109__.RAST.CDS.713 or Paeniclostridium_sordellii_SSCC35109__.RAST.CDS.2641
   MetaNetX MNXR68183

3. 10-methyl-undecanoyl-ACPmalonyl-[acyl-carrier-protein] C-acyltransferase (decarboxylating), EC 2.3.1.41
   10-methyl-undecanoyl-ACP + H+ + Malonyl-[acyl-carrier protein] → 12-methyl-3-oxo-tridecanoyl-ACP + acyl carrier protein + CO2  (cytoplasm)
   Genes: Paeniclostridium_sordellii_SSCC35109__.RAST.CDS.2643 and Paeniclostridium_sordellii_SSCC35109__.RAST.CDS.2638
   MetaNetX MNXR47572

4. 12-methyl-3-oxo-tridecanoyl-ACPNADP+ oxidoreductase, EC 1.1.1.100
   12-methyl-3-oxo-tridecanoyl-ACP + H+ + NADPH ⇌ 12-methyl-3-hydroxy-tridecanoyl-ACP + NADP+  (cytoplasm)
   Genes: Paeniclostridium_sordellii_SSCC35109__.RAST.CDS.1761 or Paeniclostridium_sordellii_SSCC35109__.RAST.CDS.1804 or Paeniclostridium_sordellii_SSCC35109__.RAST.CDS.2641 or Paeniclostridium_sordellii_SSCC35109__.RAST.CDS.713 or Paeniclostridium_sordellii_SSCC35109__.RAST.CDS.3252 or Paeniclostridium_sordellii_SSCC35109__.RAST.CDS.1875
   MetaNetX MNXR27700

5. 3-oxoacyl-[acyl-carrier-protein] synthase (n-C12:0), EC 2.3.1.41
   Decanoyl-ACP (n-C10:0ACP) + H+ + Malonyl-[acyl-carrier protein] → 3-Oxododecanoyl-[acyl-carrier protein] + acyl carrier protein + CO2  (cytoplasm)
   Genes: Paeniclostridium_sordellii_SSCC35109__.RAST.CDS.2638 and Paeniclostridium_sordellii_SSCC35109__.RAST.CDS.2643
   MetaNetX MNXR81381

6. 3-oxoacyl-[acyl-carrier-protein] reductase (n-C12:0), EC 1.1.1.100
   3-Oxododecanoyl-[acyl-carrier protein] + H+ + NADPH ⇌ (R)-3-Hydroxydodecanoyl-[acyl-carrier protein] + NADP+  (cytoplasm)
   Genes: Paeniclostridium_sordellii_SSCC35109__.RAST.CDS.3252 or Paeniclostridium_sordellii_SSCC35109__.RAST.CDS.1875 or Paeniclostridium_sordellii_SSCC35109__.RAST.CDS.713 or Paeniclostridium_sordellii_SSCC35109__.RAST.CDS.2641 or Paeniclostridium_sordellii_SSCC35109__.RAST.CDS.1804 or Paeniclostridium_sordellii_SSCC35109__.RAST.CDS.1761
   MetaNetX MNXR68184

7. 12-methyl-tridecanoyl-ACPmalonyl-[acyl-carrier-protein] C-acyltransferase (decarboxylating), EC 2.3.1.41
   12-methyl-tridecanoyl-ACP + H+ + Malonyl-[acyl-carrier protein] → 14-methyl-3-oxo-pentadecanoyl-ACP + acyl carrier protein + CO2  (cytoplasm)
   Genes: Paeniclostridium_sordellii_SSCC35109__.RAST.CDS.2643 and Paeniclostridium_sordellii_SSCC35109__.RAST.CDS.2638
   MetaNetX MNXR47573

8. 14-methyl-3-oxo-pentadecanoyl-ACPNADP+ oxidoreductase, EC 1.1.1.100
   14-methyl-3-oxo-pentadecanoyl-ACP + H+ + NADPH ⇌ 14-methyl-3-hydroxy-pentadecanoyl-ACP + NADP+  (cytoplasm)
   Genes: Paeniclostridium_sordellii_SSCC35109__.RAST.CDS.1761 or Paeniclostridium_sordellii_SSCC35109__.RAST.CDS.1804 or Paeniclostridium_sordellii_SSCC35109__.RAST.CDS.2641 or Paeniclostridium_sordellii_SSCC35109__.RAST.CDS.713 or Paeniclostridium_sordellii_SSCC35109__.RAST.CDS.3252 or Paeniclostridium_sordellii_SSCC35109__.RAST.CDS.1875
   MetaNetX MNXR27704

9. 3-oxoacyl-[acyl-carrier-protein] synthase (n-C14:0), EC 2.3.1.41
   Dodecanoyl-ACP (n-C12:0ACP) + H+ + Malonyl-[acyl-carrier protein] → 3-Oxotetradecanoyl-[acyl-carrier protein] + acyl carrier protein + CO2  (cytoplasm)
   Genes: Paeniclostridium_sordellii_SSCC35109__.RAST.CDS.2638 and Paeniclostridium_sordellii_SSCC35109__.RAST.CDS.2643
   MetaNetX MNXR81382

10. 3-oxoacyl-[acyl-carrier-protein] reductase (n-C14:0), EC 1.1.1.100
   3-Oxotetradecanoyl-[acyl-carrier protein] + H+ + NADPH ⇌ (R)-3-Hydroxytetradecanoyl-[acyl-carrier protein] + NADP+  (cytoplasm)
   Genes: Paeniclostridium_sordellii_SSCC35109__.RAST.CDS.3252 or Paeniclostridium_sordellii_SSCC35109__.RAST.CDS.1875 or Paeniclostridium_sordellii_SSCC35109__.RAST.CDS.713 or Paeniclostridium_sordellii_SSCC35109__.RAST.CDS.2641 or Paeniclostridium_sordellii_SSCC35109__.RAST.CDS.1804 or Paeniclostridium_sordellii_SSCC35109__.RAST.CDS.1761
   MetaNetX MNXR68185

11. 3-oxoacyl-[acyl-carrier-protein] synthase (n-C16:0), EC 2.3.1.41
   H+ + Malonyl-[acyl-carrier protein] + Myristoyl-ACP (n-C14:0ACP) → 3-Oxohexadecanoyl-[acyl-carrier protein] + acyl carrier protein + CO2  (cytoplasm)
   Genes: Paeniclostridium_sordellii_SSCC35109__.RAST.CDS.2643 and Paeniclostridium_sordellii_SSCC35109__.RAST.CDS.2638
   MetaNetX MNXR81383

12. 3-oxoacyl-[acyl-carrier-protein] reductase (n-C16:0), EC 1.1.1.100
   3-Oxohexadecanoyl-[acyl-carrier protein] + H+ + NADPH ⇌ R-3-hydroxypalmitoyl-[acyl-carrier protein] + NADP+  (cytoplasm)
   Genes: Paeniclostridium_sordellii_SSCC35109__.RAST.CDS.2641 or Paeniclostridium_sordellii_SSCC35109__.RAST.CDS.713 or Paeniclostridium_sordellii_SSCC35109__.RAST.CDS.1875 or Paeniclostridium_sordellii_SSCC35109__.RAST.CDS.3252 or Paeniclostridium_sordellii_SSCC35109__.RAST.CDS.1761 or Paeniclostridium_sordellii_SSCC35109__.RAST.CDS.1804
   MetaNetX MNXR68186

13. 3-oxoacyl-[acyl-carrier-protein] synthase (n-C18:0), EC 2.3.1.41
   H+ + Malonyl-[acyl-carrier protein] + Palmitoyl-ACP (n-C16:0ACP) → 3-Oxooctadecanoyl-[acyl-carrier protein] + acyl carrier protein + CO2  (cytoplasm)
   Genes: Paeniclostridium_sordellii_SSCC35109__.RAST.CDS.2638 and Paeniclostridium_sordellii_SSCC35109__.RAST.CDS.2643
   MetaNetX MNXR79893

14. 3-oxoacyl-[acyl-carrier-protein] reductase (n-C18:0), EC 1.1.1.100
   3-Oxooctadecanoyl-[acyl-carrier protein] + H+ + NADPH ⇌ (R)-3-Hydroxyoctadecanoyl-[acyl-carrier protein] + NADP+  (cytoplasm)
   Genes: Paeniclostridium_sordellii_SSCC35109__.RAST.CDS.713 or Paeniclostridium_sordellii_SSCC35109__.RAST.CDS.2641 or Paeniclostridium_sordellii_SSCC35109__.RAST.CDS.1875 or Paeniclostridium_sordellii_SSCC35109__.RAST.CDS.3252 or Paeniclostridium_sordellii_SSCC35109__.RAST.CDS.1761 or Paeniclostridium_sordellii_SSCC35109__.RAST.CDS.1804
   MetaNetX MNXR27735

15. 2-methylpropionyl-ACPmalonyl-[acyl-carrier-protein] C-acyltransferase (decarboxylating), EC 2.3.1.41
   2-methylpropionyl-ACP,isobutyryl-ACP + H+ + Malonyl-[acyl-carrier protein] → 4-methyl-3-oxo-pentanoyl-ACP + acyl carrier protein + CO2  (cytoplasm)
   Genes: Paeniclostridium_sordellii_SSCC35109__.RAST.CDS.2638 and Paeniclostridium_sordellii_SSCC35109__.RAST.CDS.2643
   MetaNetX MNXR47568

16. 4-methyl-3-oxo-pentanoyl-ACPNADP+ oxidoreductase, EC 1.1.1.100
   4-methyl-3-oxo-pentanoyl-ACP + H+ + NADPH ⇌ 4-methyl-3-hydroxy-pentanoyl-ACP + NADP+  (cytoplasm)
   Genes: Paeniclostridium_sordellii_SSCC35109__.RAST.CDS.1875 or Paeniclostridium_sordellii_SSCC35109__.RAST.CDS.3252 or Paeniclostridium_sordellii_SSCC35109__.RAST.CDS.713 or Paeniclostridium_sordellii_SSCC35109__.RAST.CDS.2641 or Paeniclostridium_sordellii_SSCC35109__.RAST.CDS.1804 or Paeniclostridium_sordellii_SSCC35109__.RAST.CDS.1761
   MetaNetX MNXR27684

17. 3-methylbutanoyl-ACPmalonyl-[acyl-carrier-protein] C-acyltransferase (decarboxylating), EC 2.3.1.41
   3-methylbutanoyl-ACP,isovaleryl-ACP + H+ + Malonyl-[acyl-carrier protein] → 5-methyl-3-oxo-hexanoyl-ACP + acyl carrier protein + CO2  (cytoplasm)
   Genes: Paeniclostridium_sordellii_SSCC35109__.RAST.CDS.2643 and Paeniclostridium_sordellii_SSCC35109__.RAST.CDS.2638
   MetaNetX MNXR47561

18. 5-methyl-3-oxo-hexanoyl-ACPNADP+ oxidoreductase, EC 1.1.1.100
   5-methyl-3-oxo-hexanoyl-ACP + H+ + NADPH ⇌ 5-methyl-3-hydroxy-hexanoyl-ACP + NADP+  (cytoplasm)
   Genes: Paeniclostridium_sordellii_SSCC35109__.RAST.CDS.1761 or Paeniclostridium_sordellii_SSCC35109__.RAST.CDS.1804 or Paeniclostridium_sordellii_SSCC35109__.RAST.CDS.2641 or Paeniclostridium_sordellii_SSCC35109__.RAST.CDS.713 or Paeniclostridium_sordellii_SSCC35109__.RAST.CDS.3252 or Paeniclostridium_sordellii_SSCC35109__.RAST.CDS.1875
   MetaNetX MNXR27659

19. 5-methyl-3-hydroxy-hexanoyl-ACP hydro-lyase, EC 4.2.1.59
   5-methyl-3-hydroxy-hexanoyl-ACP → 5-methyl-trans-hex-2-enoyl-ACP + H2O  (cytoplasm)
   MetaNetX MNXR27660

20. 5mthex2eACP[c][e]:nad[c]P+ oxidoreductase (A-specific), EC 1.3.1.10
   5-methyl-trans-hex-2-enoyl-ACP + H+ + NADPH → 5-methyl-hexanoyl-ACP + NADP+  (cytoplasm)
   MetaNetX MNXR27661

21. 5-methyl-hexanoyl-ACPmalonyl-[acyl-carrier-protein] C-acyltransferase (decarboxylating), EC 2.3.1.41
   5-methyl-hexanoyl-ACP + H+ + Malonyl-[acyl-carrier protein] → 7-methyl-3-oxo-octanoyl-ACP + acyl carrier protein + CO2  (cytoplasm)
   Genes: Paeniclostridium_sordellii_SSCC35109__.RAST.CDS.2643 and Paeniclostridium_sordellii_SSCC35109__.RAST.CDS.2638
   MetaNetX MNXR47562

22. 7-methyl-3-oxo-octanoyl-ACPNADP+ oxidoreductase, EC 1.1.1.100
   7-methyl-3-oxo-octanoyl-ACP + H+ + NADPH ⇌ 7-methyl-3-hydroxy-octanoyl-ACP + NADP+  (cytoplasm)
   Genes: Paeniclostridium_sordellii_SSCC35109__.RAST.CDS.1804 or Paeniclostridium_sordellii_SSCC35109__.RAST.CDS.1761 or Paeniclostridium_sordellii_SSCC35109__.RAST.CDS.3252 or Paeniclostridium_sordellii_SSCC35109__.RAST.CDS.1875 or Paeniclostridium_sordellii_SSCC35109__.RAST.CDS.713 or Paeniclostridium_sordellii_SSCC35109__.RAST.CDS.2641
   MetaNetX MNXR27663

23. 7-methyl-3-hydroxy-octanoyl-ACP hydro-lyase, EC 4.2.1.59
   7-methyl-3-hydroxy-octanoyl-ACP → 7-methyl-trans-oct-2-enoyl-ACP + H2O  (cytoplasm)
   MetaNetX MNXR27664

24. 7mtoct2eACP[c][e]:nad[c]P+ oxidoreductase (A-specific), EC 1.3.1.10
   7-methyl-trans-oct-2-enoyl-ACP + H+ + NADPH → 7-methyl-octanoyl-ACP + NADP+  (cytoplasm)
   MetaNetX MNXR27665

25. 7-methyl-octanoyl-ACPmalonyl-[acyl-carrier-protein] C-acyltransferase (decarboxylating), EC 2.3.1.41
   7-methyl-octanoyl-ACP + H+ + Malonyl-[acyl-carrier protein] → 9-methyl-3-oxo-decanoyl-ACP + acyl carrier protein + CO2  (cytoplasm)
   Genes: Paeniclostridium_sordellii_SSCC35109__.RAST.CDS.2643 and Paeniclostridium_sordellii_SSCC35109__.RAST.CDS.2638
   MetaNetX MNXR47563

26. 9-methyl-3-oxo-decanoyl-ACPNADP+ oxidoreductase, EC 1.1.1.100
   9-methyl-3-oxo-decanoyl-ACP + H+ + NADPH ⇌ 9-methyl-3-hydroxy-decanoyl-ACP + NADP+  (cytoplasm)
   Genes: Paeniclostridium_sordellii_SSCC35109__.RAST.CDS.1761 or Paeniclostridium_sordellii_SSCC35109__.RAST.CDS.1804 or Paeniclostridium_sordellii_SSCC35109__.RAST.CDS.2641 or Paeniclostridium_sordellii_SSCC35109__.RAST.CDS.713 or Paeniclostridium_sordellii_SSCC35109__.RAST.CDS.1875 or Paeniclostridium_sordellii_SSCC35109__.RAST.CDS.3252
   MetaNetX MNXR27667

27. 9-methyl-3-hydroxy-decanoyl-ACP hydro-lyase, EC 4.2.1.59
   9-methyl-3-hydroxy-decanoyl-ACP → 9-methyl-trans-dec-2-enoyl-ACP + H2O  (cytoplasm)
   MetaNetX MNXR27668

28. 9-methyl-trans-dec-2-enoyl-ACPNAD+ oxidoreductase (A-specific), EC 1.3.1.9
   9-methyl-trans-dec-2-enoyl-ACP + H+ + NADH → 9-methyl-decanoyl-ACP + NAD+  (cytoplasm)
   MetaNetX MNXR27715

29. 9-methyl-decanoyl-ACPmalonyl-[acyl-carrier-protein] C-acyltransferase (decarboxylating), EC 2.3.1.41
   9-methyl-decanoyl-ACP + H+ + Malonyl-[acyl-carrier protein] → 11-methyl-3-oxo-dodecanoyl-ACP + acyl carrier protein + CO2  (cytoplasm)
   Genes: Paeniclostridium_sordellii_SSCC35109__.RAST.CDS.2643 and Paeniclostridium_sordellii_SSCC35109__.RAST.CDS.2638
   MetaNetX MNXR47564

30. 11-methyl-3-oxo-dodecanoyl-ACPNADP+ oxidoreductase, EC 1.1.1.100
   11-methyl-3-oxo-dodecanoyl-ACP + H+ + NADPH ⇌ 11-methyl-3-hydroxy-dodecanoyl-ACP + NADP+  (cytoplasm)
   Genes: Paeniclostridium_sordellii_SSCC35109__.RAST.CDS.3252 or Paeniclostridium_sordellii_SSCC35109__.RAST.CDS.1875 or Paeniclostridium_sordellii_SSCC35109__.RAST.CDS.713 or Paeniclostridium_sordellii_SSCC35109__.RAST.CDS.2641 or Paeniclostridium_sordellii_SSCC35109__.RAST.CDS.1804 or Paeniclostridium_sordellii_SSCC35109__.RAST.CDS.1761
   MetaNetX MNXR27671

31. 11-methyl-3-hydroxy-dodecanoyl-ACP hydro-lyase, EC 4.2.1.59
   11-methyl-3-hydroxy-dodecanoyl-ACP → 11-methyl-trans-dodec-2-enoyl-ACP + H2O  (cytoplasm)
   MetaNetX MNXR27672

32. 11-methyl-trans-dodec-2-enoyl-ACPNAD+ oxidoreductase (A-specific), EC 1.3.1.9
   11-methyl-trans-dodec-2-enoyl-ACP + H+ + NADH → 11-methyl-dodecanoyl-ACP + NAD+  (cytoplasm)
   MetaNetX MNXR27716

33. 11-methyl-dodecanoyl-ACPmalonyl-[acyl-carrier-protein] C-acyltransferase (decarboxylating), EC 2.3.1.41
   11-methyl-dodecanoyl-ACP + H+ + Malonyl-[acyl-carrier protein] → 13-methyl-3-oxo-tetra-decanoyl-ACP + acyl carrier protein + CO2  (cytoplasm)
   Genes: Paeniclostridium_sordellii_SSCC35109__.RAST.CDS.2638 and Paeniclostridium_sordellii_SSCC35109__.RAST.CDS.2643
   MetaNetX MNXR47565

34. 13-methyl-3-oxo-tetra-decanoyl-ACPNADP+ oxidoreductase, EC 1.1.1.100
   13-methyl-3-oxo-tetra-decanoyl-ACP + H+ + NADPH ⇌ 13-methyl-3-hydroxy-tetra-decanoyl-ACP + NADP+  (cytoplasm)
   Genes: Paeniclostridium_sordellii_SSCC35109__.RAST.CDS.1804 or Paeniclostridium_sordellii_SSCC35109__.RAST.CDS.1761 or Paeniclostridium_sordellii_SSCC35109__.RAST.CDS.3252 or Paeniclostridium_sordellii_SSCC35109__.RAST.CDS.1875 or Paeniclostridium_sordellii_SSCC35109__.RAST.CDS.713 or Paeniclostridium_sordellii_SSCC35109__.RAST.CDS.2641
   MetaNetX MNXR27675

35. 13-methyl-3-hydroxy-tetra-decanoyl-ACP hydro-lyase, EC 4.2.1.59
   13-methyl-3-hydroxy-tetra-decanoyl-ACP → 13-methyl-trans-tetra-dec-2-enoyl-ACP + H2O  (cytoplasm)
   MetaNetX MNXR27676

36. 13-methyl-trans-tetra-dec-2-enoyl-ACPNAD+ oxidoreductase (A-specific), EC 1.3.1.9
   13-methyl-trans-tetra-dec-2-enoyl-ACP + H+ + NADH → 13-methyl-tetra-decanoyl-ACP + NAD+  (cytoplasm)
   MetaNetX MNXR27717

37. 13-methyl-tetra-decanoyl-ACPmalonyl-[acyl-carrier-protein] C-acyltransferase (decarboxylating), EC 2.3.1.41
   13-methyl-tetra-decanoyl-ACP + H+ + Malonyl-[acyl-carrier protein] → 15-methyl-3-oxo-hexa-decanoyl-ACP + acyl carrier protein + CO2  (cytoplasm)
   Genes: Paeniclostridium_sordellii_SSCC35109__.RAST.CDS.2638 and Paeniclostridium_sordellii_SSCC35109__.RAST.CDS.2643
   MetaNetX MNXR47566

38. 15-methyl-3-oxo-hexa-decanoyl-ACPNADP+ oxidoreductase, EC 1.1.1.100
   15-methyl-3-oxo-hexa-decanoyl-ACP + H+ + NADPH ⇌ 15-methyl-3-hydroxy-hexa-decanoyl-ACP + NADP+  (cytoplasm)
   Genes: Paeniclostridium_sordellii_SSCC35109__.RAST.CDS.1761 or Paeniclostridium_sordellii_SSCC35109__.RAST.CDS.1804 or Paeniclostridium_sordellii_SSCC35109__.RAST.CDS.713 or Paeniclostridium_sordellii_SSCC35109__.RAST.CDS.2641 or Paeniclostridium_sordellii_SSCC35109__.RAST.CDS.3252 or Paeniclostridium_sordellii_SSCC35109__.RAST.CDS.1875
   MetaNetX MNXR27679

39. 15-methyl-3-hydroxy-hexa-decanoyl-ACP hydro-lyase, EC 4.2.1.59
   15-methyl-3-hydroxy-hexa-decanoyl-ACP → 15-methyl-trans-hexa-dec-2-enoyl-ACP + H2O  (cytoplasm)
   MetaNetX MNXR27680

40. 15mtpalm2eACP[c][e]:nad[c]P+ oxidoreductase (A-specific), EC 1.3.1.10
   15-methyl-trans-hexa-dec-2-enoyl-ACP + H+ + NADPH → 15-methyl-hexa-decanoyl-ACP + NADP+  (cytoplasm)
   MetaNetX MNXR27681

41. 4-methyl-3-oxo-hexanoyl-ACPmalonyl-[acyl-carrier-protein] C-acyltransferase (decarboxylating), EC 2.3.1.41
   2-methylbutanoyl-ACP,2-methylbutyryl-ACP + H+ + Malonyl-[acyl-carrier protein] → 4-methyl-3-oxo-hexanoyl-ACP + acyl carrier protein + CO2  (cytoplasm)
   Genes: Paeniclostridium_sordellii_SSCC35109__.RAST.CDS.2643 and Paeniclostridium_sordellii_SSCC35109__.RAST.CDS.2638
   MetaNetX MNXR47554

42. 4-methyl-3-oxo-hexanoyl-ACPNADP+ oxidoreductase, EC 1.1.1.100
   4-methyl-3-oxo-hexanoyl-ACP + H+ + NADPH ⇌ 4-methyl-3-hydroxy-hexanoyl-ACP + NADP+  (cytoplasm)
   Genes: Paeniclostridium_sordellii_SSCC35109__.RAST.CDS.1804 or Paeniclostridium_sordellii_SSCC35109__.RAST.CDS.1761 or Paeniclostridium_sordellii_SSCC35109__.RAST.CDS.3252 or Paeniclostridium_sordellii_SSCC35109__.RAST.CDS.1875 or Paeniclostridium_sordellii_SSCC35109__.RAST.CDS.713 or Paeniclostridium_sordellii_SSCC35109__.RAST.CDS.2641
   MetaNetX MNXR27634

43. 4-methyl-3-hydroxy-hexanoyl-ACP hydro-lyase, EC 4.2.1.59
   4-methyl-3-hydroxy-hexanoyl-ACP → 4-methyl-trans-hex-2-enoyl-ACP + H2O  (cytoplasm)
   MetaNetX MNXR27635

44. 4mthex2eACP[c][e]:nad[c]P+ oxidoreductase (A-specific), EC 1.3.1.10
   4-methyl-trans-hex-2-enoyl-ACP + H+ + NADPH → 4-methyl-hexanoyl-ACP + NADP+  (cytoplasm)
   MetaNetX MNXR27636

45. 4-methyl-hexanoyl-ACPmalonyl-[acyl-carrier-protein] C-acyltransferase (decarboxylating), EC 2.3.1.41
   4-methyl-hexanoyl-ACP + H+ + Malonyl-[acyl-carrier protein] → 6-methyl-3-oxo-octanoyl-ACP + acyl carrier protein + CO2  (cytoplasm)
   Genes: Paeniclostridium_sordellii_SSCC35109__.RAST.CDS.2643 and Paeniclostridium_sordellii_SSCC35109__.RAST.CDS.2638
   MetaNetX MNXR47555

46. 6-methyl-3-oxo-octanoyl-ACPNADP+ oxidoreductase, EC 1.1.1.100
   6-methyl-3-oxo-octanoyl-ACP + H+ + NADPH ⇌ 6-methyl-3-hydroxy-octanoyl-ACP + NADP+  (cytoplasm)
   Genes: Paeniclostridium_sordellii_SSCC35109__.RAST.CDS.1761 or Paeniclostridium_sordellii_SSCC35109__.RAST.CDS.1804 or Paeniclostridium_sordellii_SSCC35109__.RAST.CDS.2641 or Paeniclostridium_sordellii_SSCC35109__.RAST.CDS.713 or Paeniclostridium_sordellii_SSCC35109__.RAST.CDS.3252 or Paeniclostridium_sordellii_SSCC35109__.RAST.CDS.1875
   MetaNetX MNXR27638

47. 6-methyl-3-hydroxy-octanoyl-ACP hydro-lyase, EC 4.2.1.59
   6-methyl-3-hydroxy-octanoyl-ACP → 6-methyl-trans-oct-2-enoyl-ACP + H2O  (cytoplasm)
   MetaNetX MNXR27639

48. 6-methyl-trans-oct-2-enoyl-ACPNAD+ oxidoreductase (A-specific), EC 1.3.1.9
   6-methyl-trans-oct-2-enoyl-ACP + H+ + NADH → 6-methyl-octanoyl-ACP + NAD+  (cytoplasm)
   MetaNetX MNXR27708

49. 6-methyl-octanoyl-ACPmalonyl-[acyl-carrier-protein] C-acyltransferase (decarboxylating), EC 2.3.1.41
   6-methyl-octanoyl-ACP + H+ + Malonyl-[acyl-carrier protein] → 8-methyl-3-oxo-decanoyl-ACP + acyl carrier protein + CO2  (cytoplasm)
   Genes: Paeniclostridium_sordellii_SSCC35109__.RAST.CDS.2643 and Paeniclostridium_sordellii_SSCC35109__.RAST.CDS.2638
   MetaNetX MNXR47556

50. 8-methyl-3-oxo-decanoyl-ACPNADP+ oxidoreductase, EC 1.1.1.100
   8-methyl-3-oxo-decanoyl-ACP + H+ + NADPH ⇌ 8-methyl-3-hydroxy-decanoyl-ACP + NADP+  (cytoplasm)
   Genes: Paeniclostridium_sordellii_SSCC35109__.RAST.CDS.2641 or Paeniclostridium_sordellii_SSCC35109__.RAST.CDS.713 or Paeniclostridium_sordellii_SSCC35109__.RAST.CDS.3252 or Paeniclostridium_sordellii_SSCC35109__.RAST.CDS.1875 or Paeniclostridium_sordellii_SSCC35109__.RAST.CDS.1761 or Paeniclostridium_sordellii_SSCC35109__.RAST.CDS.1804
   MetaNetX MNXR27642

51. 8-methyl-3-hydroxy-decanoyl-ACP hydro-lyase, EC 4.2.1.59
   8-methyl-3-hydroxy-decanoyl-ACP → 8-methyl-trans-dec-2-enoyl-ACP + H2O  (cytoplasm)
   MetaNetX MNXR27643

52. 8-methyl-trans-dec-2-enoyl-ACPNAD+ oxidoreductase (A-specific), EC 1.3.1.9
   8-methyl-trans-dec-2-enoyl-ACP + H+ + NADH → 8-methyl-decanoyl-ACP + NAD+  (cytoplasm)
   MetaNetX MNXR27709

53. 8-methyl-decanoyl-ACPmalonyl-[acyl-carrier-protein] C-acyltransferase (decarboxylating), EC 2.3.1.41
   8-methyl-decanoyl-ACP + H+ + Malonyl-[acyl-carrier protein] → 10-methyl-3-oxo-dodecanoyl-ACP + acyl carrier protein + CO2  (cytoplasm)
   Genes: Paeniclostridium_sordellii_SSCC35109__.RAST.CDS.2643 and Paeniclostridium_sordellii_SSCC35109__.RAST.CDS.2638
   MetaNetX MNXR47557

54. 10-methyl-3-oxo-dodecanoyl-ACPNADP+ oxidoreductase, EC 1.1.1.100
   10-methyl-3-oxo-dodecanoyl-ACP + H+ + NADPH ⇌ 10-methyl-3-hydroxy-dodecanoyl-ACP + NADP+  (cytoplasm)
   Genes: Paeniclostridium_sordellii_SSCC35109__.RAST.CDS.713 or Paeniclostridium_sordellii_SSCC35109__.RAST.CDS.2641 or Paeniclostridium_sordellii_SSCC35109__.RAST.CDS.1875 or Paeniclostridium_sordellii_SSCC35109__.RAST.CDS.3252 or Paeniclostridium_sordellii_SSCC35109__.RAST.CDS.1761 or Paeniclostridium_sordellii_SSCC35109__.RAST.CDS.1804
   MetaNetX MNXR27646

55. 10-methyl-3-hydroxy-dodecanoyl-ACP hydro-lyase, EC 4.2.1.59
   10-methyl-3-hydroxy-dodecanoyl-ACP → 10-methyl-trans-dodec-2-enoyl-ACP + H2O  (cytoplasm)
   MetaNetX MNXR27647

56. 10mtddec2eACP[c][e]:nad[c]P+ oxidoreductase (A-specific), EC 1.3.1.10
   10-methyl-trans-dodec-2-enoyl-ACP + H+ + NADPH → 10-methyl-dodecanoyl-ACP + NADP+  (cytoplasm)
   MetaNetX MNXR27648

57. 10-methyl-dodecanoyl-ACPmalonyl-[acyl-carrier-protein] C-acyltransferase (decarboxylating), EC 2.3.1.41
   10-methyl-dodecanoyl-ACP + H+ + Malonyl-[acyl-carrier protein] → 12-methyl-3-oxo-tetra-decanoyl-ACP + acyl carrier protein + CO2  (cytoplasm)
   Genes: Paeniclostridium_sordellii_SSCC35109__.RAST.CDS.2643 and Paeniclostridium_sordellii_SSCC35109__.RAST.CDS.2638
   MetaNetX MNXR47558

58. 12-methyl-3-oxo-tetra-decanoyl-ACPNADP+ oxidoreductase, EC 1.1.1.100
   12-methyl-3-oxo-tetra-decanoyl-ACP + H+ + NADPH ⇌ 12-methyl-3-hydroxy-tetra-decanoyl-ACP + NADP+  (cytoplasm)
   Genes: Paeniclostridium_sordellii_SSCC35109__.RAST.CDS.713 or Paeniclostridium_sordellii_SSCC35109__.RAST.CDS.2641 or Paeniclostridium_sordellii_SSCC35109__.RAST.CDS.3252 or Paeniclostridium_sordellii_SSCC35109__.RAST.CDS.1875 or Paeniclostridium_sordellii_SSCC35109__.RAST.CDS.1761 or Paeniclostridium_sordellii_SSCC35109__.RAST.CDS.1804
   MetaNetX MNXR27650

59. 12-methyl-3-hydroxy-tetra-decanoyl-ACP hydro-lyase, EC 4.2.1.59
   12-methyl-3-hydroxy-tetra-decanoyl-ACP → 12-methyl-trans-tetra-dec-2-enoyl-ACP + H2O  (cytoplasm)
   MetaNetX MNXR27651

60. 12-methyl-trans-tetra-dec-2-enoyl-ACPNAD+ oxidoreductase (A-specific), EC 1.3.1.9
   12-methyl-trans-tetra-dec-2-enoyl-ACP + H+ + NADH → 12-methyl-tetra-decanoyl-ACP + NAD+  (cytoplasm)
   MetaNetX MNXR27711

61. 12-methyl-tetra-decanoyl-ACPmalonyl-[acyl-carrier-protein] C-acyltransferase (decarboxylating), EC 2.3.1.41
   12-methyl-tetra-decanoyl-ACP + H+ + Malonyl-[acyl-carrier protein] → 14-methyl-3-oxo-hexa-decanoyl-ACP + acyl carrier protein + CO2  (cytoplasm)
   Genes: Paeniclostridium_sordellii_SSCC35109__.RAST.CDS.2643 and Paeniclostridium_sordellii_SSCC35109__.RAST.CDS.2638
   MetaNetX MNXR47559

62. 14-methyl-3-oxo-hexa-decanoyl-ACPNADP+ oxidoreductase, EC 1.1.1.100
   14-methyl-3-oxo-hexa-decanoyl-ACP + H+ + NADPH ⇌ 14-methyl-3-hydroxy-hexa-decanoyl-ACP + NADP+  (cytoplasm)
   Genes: Paeniclostridium_sordellii_SSCC35109__.RAST.CDS.2641 or Paeniclostridium_sordellii_SSCC35109__.RAST.CDS.713 or Paeniclostridium_sordellii_SSCC35109__.RAST.CDS.3252 or Paeniclostridium_sordellii_SSCC35109__.RAST.CDS.1875 or Paeniclostridium_sordellii_SSCC35109__.RAST.CDS.1761 or Paeniclostridium_sordellii_SSCC35109__.RAST.CDS.1804
   MetaNetX MNXR27654

63. 14-methyl-3-hydroxy-hexa-decanoyl-ACP hydro-lyase, EC 4.2.1.59
   14-methyl-3-hydroxy-hexa-decanoyl-ACP → 14-methyl-trans-hexa-dec-2-enoyl-ACP + H2O  (cytoplasm)
   MetaNetX MNXR27655

64. 14mtpalm2eACP[c][e]:nad[c]P+ oxidoreductase (A-specific), EC 1.3.1.10
   14-methyl-trans-hexa-dec-2-enoyl-ACP + H+ + NADPH → 14-methyl-hexa-decanoyl-ACP + NADP+  (cytoplasm)
   MetaNetX MNXR27656

65. 4-methyl-pentanoyl-ACPmalonyl-[acyl-carrier-protein] C-acyltransferase (decarboxylating), EC 2.3.1.41
   4-methyl-pentanoyl-ACP + H+ + Malonyl-[acyl-carrier protein] → 6-methyl-3-oxo-heptanoyl-ACP + acyl carrier protein + CO2  (cytoplasm)
   Genes: Paeniclostridium_sordellii_SSCC35109__.RAST.CDS.2638 and Paeniclostridium_sordellii_SSCC35109__.RAST.CDS.2643
   MetaNetX MNXR47569

66. 6-methyl-3-oxo-heptanoyl-ACPNADP+ oxidoreductase, EC 1.1.1.100
   6-methyl-3-oxo-heptanoyl-ACP + H+ + NADPH ⇌ 6-methyl-3-hydroxy-heptanoyl-ACP + NADP+  (cytoplasm)
   Genes: Paeniclostridium_sordellii_SSCC35109__.RAST.CDS.3252 or Paeniclostridium_sordellii_SSCC35109__.RAST.CDS.1875 or Paeniclostridium_sordellii_SSCC35109__.RAST.CDS.713 or Paeniclostridium_sordellii_SSCC35109__.RAST.CDS.2641 or Paeniclostridium_sordellii_SSCC35109__.RAST.CDS.1804 or Paeniclostridium_sordellii_SSCC35109__.RAST.CDS.1761
   MetaNetX MNXR27688

67. 3-oxoacyl-[acyl-carrier-protein] synthase (n-C6:0), EC 2.3.1.41
   Butyryl-ACP (n-C4:0ACP) + H+ + Malonyl-[acyl-carrier protein] → 3-Oxohexanoyl-[acyl-carrier protein] + acyl carrier protein + CO2  (cytoplasm)
   Genes: Paeniclostridium_sordellii_SSCC35109__.RAST.CDS.2643 and Paeniclostridium_sordellii_SSCC35109__.RAST.CDS.2638
   MetaNetX MNXR81385

68. 3-oxoacyl-[acyl-carrier-protein] reductase (n-C6:0), EC 1.1.1.100
   3-Oxohexanoyl-[acyl-carrier protein] + H+ + NADPH ⇌ (R)-3-Hydroxyhexanoyl-[acyl-carrier protein] + NADP+  (cytoplasm)
   Genes: Paeniclostridium_sordellii_SSCC35109__.RAST.CDS.2641 or Paeniclostridium_sordellii_SSCC35109__.RAST.CDS.713 or Paeniclostridium_sordellii_SSCC35109__.RAST.CDS.3252 or Paeniclostridium_sordellii_SSCC35109__.RAST.CDS.1875 or Paeniclostridium_sordellii_SSCC35109__.RAST.CDS.1761 or Paeniclostridium_sordellii_SSCC35109__.RAST.CDS.1804
   MetaNetX MNXR68190

69. 6-methyl-heptanoyl-ACPmalonyl-[acyl-carrier-protein] C-acyltransferase (decarboxylating), EC 2.3.1.41
   6-methyl-heptanoyl-ACP + H+ + Malonyl-[acyl-carrier protein] → 8-methyl-3-oxo-nonanoyl-ACP + acyl carrier protein + CO2  (cytoplasm)
   Genes: Paeniclostridium_sordellii_SSCC35109__.RAST.CDS.2643 and Paeniclostridium_sordellii_SSCC35109__.RAST.CDS.2638
   MetaNetX MNXR47570

70. 8-methyl-3-oxo-nonanoyl-ACPNADP+ oxidoreductase, EC 1.1.1.100
   8-methyl-3-oxo-nonanoyl-ACP + H+ + NADPH ⇌ 8-methyl-3-hydroxy-nonanoyl-ACP + NADP+  (cytoplasm)
   Genes: Paeniclostridium_sordellii_SSCC35109__.RAST.CDS.2641 or Paeniclostridium_sordellii_SSCC35109__.RAST.CDS.713 or Paeniclostridium_sordellii_SSCC35109__.RAST.CDS.1875 or Paeniclostridium_sordellii_SSCC35109__.RAST.CDS.3252 or Paeniclostridium_sordellii_SSCC35109__.RAST.CDS.1761 or Paeniclostridium_sordellii_SSCC35109__.RAST.CDS.1804
   MetaNetX MNXR27692

71. 3-oxoacyl-[acyl-carrier-protein] synthase (n-C8:0), EC 2.3.1.41
   H+ + Hexanoyl-ACP (n-C6:0ACP) + Malonyl-[acyl-carrier protein] → 3-Oxooctanoyl-[acyl-carrier protein] + acyl carrier protein + CO2  (cytoplasm)
   Genes: Paeniclostridium_sordellii_SSCC35109__.RAST.CDS.2638 and Paeniclostridium_sordellii_SSCC35109__.RAST.CDS.2643
   MetaNetX MNXR81386

72. 3-oxoacyl-[acyl-carrier-protein] reductase (n-C8:0), EC 1.1.1.100
   3-Oxooctanoyl-[acyl-carrier protein] + H+ + NADPH ⇌ (R)-3-Hydroxyoctanoyl-[acyl-carrier protein] + NADP+  (cytoplasm)
   Genes: Paeniclostridium_sordellii_SSCC35109__.RAST.CDS.3252 or Paeniclostridium_sordellii_SSCC35109__.RAST.CDS.1875 or Paeniclostridium_sordellii_SSCC35109__.RAST.CDS.2641 or Paeniclostridium_sordellii_SSCC35109__.RAST.CDS.713 or Paeniclostridium_sordellii_SSCC35109__.RAST.CDS.1804 or Paeniclostridium_sordellii_SSCC35109__.RAST.CDS.1761
   MetaNetX MNXR68191

73. 8-methyl-nonanoyl-ACPmalonyl-[acyl-carrier-protein] C-acyltransferase (decarboxylating), EC 2.3.1.41
   8-methyl-nonanoyl-ACP + H+ + Malonyl-[acyl-carrier protein] → 10-methyl-3-oxo-undecanoyl-ACP + acyl carrier protein + CO2  (cytoplasm)
   Genes: Paeniclostridium_sordellii_SSCC35109__.RAST.CDS.2643 and Paeniclostridium_sordellii_SSCC35109__.RAST.CDS.2638
   MetaNetX MNXR47571

74. 10-methyl-3-oxo-undecanoyl-ACPNADP+ oxidoreductase, EC 1.1.1.100
   10-methyl-3-oxo-undecanoyl-ACP + H+ + NADPH ⇌ 10-methyl-3-hydroxy-undecanoyl-ACP + NADP+  (cytoplasm)
   Genes: Paeniclostridium_sordellii_SSCC35109__.RAST.CDS.3252 or Paeniclostridium_sordellii_SSCC35109__.RAST.CDS.1875 or Paeniclostridium_sordellii_SSCC35109__.RAST.CDS.2641 or Paeniclostridium_sordellii_SSCC35109__.RAST.CDS.713 or Paeniclostridium_sordellii_SSCC35109__.RAST.CDS.1804 or Paeniclostridium_sordellii_SSCC35109__.RAST.CDS.1761
   MetaNetX MNXR27696

75. 3-hydroxyacyl-CoA ((R)-3-hydroxybutanoyl-CoA), EC 4.2.1.55
   (R)-3-hydroxybutanoyl-CoA(4-) ⇌ crotonoyl-CoA(4-) + H2O  (cytoplasm)
   MetaNetX MNXR154

76. 3-hydroxyacyl-CoA dehydratase (3-hydroxybutanoyl-CoA), EC 4.2.1.17
   (S)-3-hydroxybutanoyl-CoA(4-) ⇌ crotonoyl-CoA(4-) + H2O  (cytoplasm)
   MetaNetX MNXR1863

77. 2-Methylprop-2-enoyl-CoA (2-Methylbut-2-enoyl-CoA), EC 4.2.1.17
   2-methylcrotonoyl-CoA(4-) + H2O ⇌ (2S,3S)-3-hydroxy-2-methylbutanoyl-CoA(4-)  (cytoplasm)
   MetaNetX MNXR1873

78. 3-hydroxyacyl-CoA dehydrogenase (2-Methylacetoacetyl-CoA), EC 1.1.1.35
   (2S,3S)-3-hydroxy-2-methylbutanoyl-CoA(4-) + NAD+ ⇌ 2-methylacetoacetyl-CoA(4-) + H+ + NADH  (cytoplasm)
   MetaNetX MNXR2909

79. 3-hydroxyacyl-CoA dehydrogenase (acetoacetyl-CoA), EC 1.1.1.35
   Acetoacetyl-CoA + H+ + NADH ⇌ (S)-3-hydroxybutanoyl-CoA(4-) + NAD+  (cytoplasm)
   MetaNetX MNXR2899

80. beta-ketoacyl-ACP synthase, EC 2.3.1.41
   Acetyl-ACP + H+ + Malonyl-[acyl-carrier protein] → acyl carrier protein + Acetoacetyl-ACP + CO2  (cytoplasm)
   Genes: Paeniclostridium_sordellii_SSCC35109__.RAST.CDS.2643 and Paeniclostridium_sordellii_SSCC35109__.RAST.CDS.2638
   MetaNetX MNXR83172

81. 3-oxoacyl-[acyl-carrier-protein] reductase (n-C4:0), EC 1.1.1.100
   Acetoacetyl-ACP + H+ + NADPH ⇌ (3R)-3-Hydroxyacyl-[acyl-carrier protein] + NADP+  (cytoplasm)
   Genes: Paeniclostridium_sordellii_SSCC35109__.RAST.CDS.1804 or Paeniclostridium_sordellii_SSCC35109__.RAST.CDS.1761 or Paeniclostridium_sordellii_SSCC35109__.RAST.CDS.3252 or Paeniclostridium_sordellii_SSCC35109__.RAST.CDS.1875 or Paeniclostridium_sordellii_SSCC35109__.RAST.CDS.2641 or Paeniclostridium_sordellii_SSCC35109__.RAST.CDS.713
   MetaNetX MNXR74285

82. Fatty acid biosynthesis (n-C18:0)
   Acetoacetyl-ACP + 23 H+ + 7 Malonyl-[acyl-carrier protein] + 16 NADPH → 7 acyl carrier protein + 7 CO2 + 8 H2O + 16 NADP+ + Octadecanoyl-ACP (n-C18:0ACP)  (cytoplasm)

Subsystem: Fatty acid synthesis